Organism: Sporisorium reilianum SRZ2. Proteins placed by automatic annotation (unreviewed entries).

Sub-pathway: glutathione from L-cysteine and L-glutamate
Step 1 of 2: glutamate--cysteine ligase (EC 6.3.2.2). Genes: sr14908 (E6ZN18)
  L-cysteine + L-glutamate + ATP = gamma-L-glutamyl-L-cysteine + ADP + phosphate + H(+) [RHEA:13285]
Step 2 of 2: glutathione synthase (EC 6.3.2.3). Genes: sr16185 (E6ZRQ8)
  gamma-L-glutamyl-L-cysteine + glycine + ATP = glutathione + ADP + phosphate + H(+) [RHEA:13557]

Pathway: glutathione biosynthesis (sulfur metabolism) in Sporisorium reilianum SRZ2.
